Organism: Mycena chlorophos. Proteins placed by automatic annotation (unreviewed entries).

Sub-pathway: IMP from 5-formamido-1-(5-phospho-D-ribosyl)imidazole-4-carboxamide
Step 1 of 1: IMP cyclohydrolase (EC 3.5.4.10); phosphoribosylaminoimidazolecarboxamide formyltransferase (EC 2.1.2.3). Genes: HMN09_01335600 (A0A8H6S172)
  IMP + H2O = 5-formamido-1-(5-phospho-D-ribosyl)imidazole-4-carboxamide [RHEA:18445]
  (6R)-10-formyltetrahydrofolate + 5-amino-1-(5-phospho-beta-D-ribosyl)imidazole-4-carboxamide = 5-formamido-1-(5-phospho-D-ribosyl)imidazole-4-carboxamide + (6S)-5,6,7,8-tetrahydrofolate [RHEA:22192]

Sub-pathway: N(1)-(5-phospho-D-ribosyl)glycinamide from 5-phospho-alpha-D-ribose 1-diphosphate
Step 1 of 2: amidophosphoribosyltransferase (EC 2.4.2.14). Genes: HMN09_00029600 (A0A8H6TTI9)
  5-phospho-beta-D-ribosylamine + L-glutamate + diphosphate = 5-phospho-alpha-D-ribose 1-diphosphate + L-glutamine + H2O [RHEA:14905]

Sub-pathway: N(2)-formyl-N(1)-(5-phospho-D-ribosyl)glycinamide from N(1)-(5-phospho-D-ribosyl)glycinamide (10-formyl THF route)
Step 1 of 1: phosphoribosylglycinamide formyltransferase 1 (EC 2.1.2.2). Genes: HMN09_00489700 (A0A8H6TAL7)
  N(1)-(5-phospho-beta-D-ribosyl)glycinamide + (6R)-10-formyltetrahydrofolate = N(2)-formyl-N(1)-(5-phospho-beta-D-ribosyl)glycinamide + (6S)-5,6,7,8-tetrahydrofolate + H(+) [RHEA:15053]

Sub-pathway: 5-amino-1-(5-phospho-D-ribosyl)imidazole from N(2)-formyl-N(1)-(5-phospho-D-ribosyl)glycinamide
Step 1 of 2: phosphoribosylformylglycinamidine synthase (EC 6.3.5.3). Genes: HMN09_01174300 (A0A8H6S7Z3)
  N(2)-formyl-N(1)-(5-phospho-beta-D-ribosyl)glycinamide + L-glutamine + ATP + H2O = 2-formamido-N(1)-(5-O-phospho-beta-D-ribosyl)acetamidine + L-glutamate + ADP + phosphate + H(+) [RHEA:17129]
Step 2 of 2: phosphoribosylformylglycinamidine cyclo-ligase (EC 6.3.3.1); phosphoribosylamine--glycine ligase (EC 6.3.4.13). Genes: HMN09_00652200 (A0A8H6T6X6)
  2-formamido-N(1)-(5-O-phospho-beta-D-ribosyl)acetamidine + ATP = 5-amino-1-(5-phospho-beta-D-ribosyl)imidazole + ADP + phosphate + H(+) [RHEA:23032]
  5-phospho-beta-D-ribosylamine + glycine + ATP = N(1)-(5-phospho-beta-D-ribosyl)glycinamide + ADP + phosphate + H(+) [RHEA:17453]

Sub-pathway: 5-amino-1-(5-phospho-D-ribosyl)imidazole-4-carboxylate from 5-amino-1-(5-phospho-D-ribosyl)imidazole (carboxylase route)
Step 1 of 1: phosphoribosylaminoimidazole carboxylase (EC 4.1.1.21). Genes: HMN09_01238400 (A0A8H6S2Z4), HMN09_00738400 (A0A8H6WAZ8)
  5-amino-1-(5-phospho-D-ribosyl)imidazole-4-carboxylate + H(+) = 5-amino-1-(5-phospho-beta-D-ribosyl)imidazole + CO2 [RHEA:10792]

Sub-pathway: 5-amino-1-(5-phospho-D-ribosyl)imidazole-4-carboxamide from 5-amino-1-(5-phospho-D-ribosyl)imidazole-4-carboxylate
Step 2 of 2: adenylosuccinate lyase (EC 4.3.2.2). Genes: HMN09_00983600 (A0A8H6VZT3)
  (2S)-2-[5-amino-1-(5-phospho-beta-D-ribosyl)imidazole-4-carboxamido]succinate = 5-amino-1-(5-phospho-beta-D-ribosyl)imidazole-4-carboxamide + fumarate [RHEA:23920]
  N(6)-(1,2-dicarboxyethyl)-AMP = fumarate + AMP [RHEA:16853]

Not placed at a step:
Other members. Genes: HMN09_01164900 (A0A8H6S915)

Pathway: IMP biosynthesis via de novo pathway (purine metabolism) in Mycena chlorophos.
